D-ribose degradation in Saccharothrix violaceirubra

Class: Carbohydrate metabolism. Proteins placed by automatic annotation (unreviewed entries).

Sub-pathway: D-ribose 5-phosphate from beta-D-ribopyranose
Step 2 of 2: ribokinase (EC 2.7.1.15). Genes: rbsK (F4559_006685, A0A7W7TA80)
  D-ribose + ATP = D-ribose 5-phosphate + ADP + H(+) [RHEA:13697]
